A KEGG organism pathway
Organism: Burkholderia mallei NCTC 10247 (Prokaryotes > Bacteria > Betaproteobacteria > Burkholderia)
Genes are placed on KEGG's reference pathway by orthology. The organism may not use every step.

Reactions:
- Isopenicillin N <=> Penicillin N (R04147, EC 5.1.1.17). Catalysed by isopenicillin-N epimerase: BMA10247_A1739.
- Penicillin => 6-Aminopenicillanate. Penicillin + H2O <=> Carboxylate + 6-Aminopenicillanate (R02170, EC 3.5.1.11). Catalysed by penicillin G amidase: BMA10247_1011, BMA10247_A2152.
- Penicillin => Penicilloic acid. Penicillin + H2O <=> Penicilloic acid (R06363, EC 3.5.2.6). Catalysed by beta-lactamase class A: blaA (BMA10247_A1040).

This pathway is Penicillin and cephalosporin biosynthesis - Burkholderia mallei NCTC 10247.
KEGG pathway bmn00311
Class: Metabolism > Biosynthesis of other secondary metabolites

Penicillins (Penams) and cephalosporins (cephems) are beta-lactam antibiotics containing 6-aminopenicillanate (6-APA) and 7-aminocephalosporanate (7-ACA) nuclei, respectively. 6-APA and 7-ACA are key intermediates for a variety of semisynthetic penicillin and cephalosporin derivatives. Penicillins are produced only by fungi, while cephalosporins (including cephamycins) are produced by fungi and bacteria. Both antibiotics are synthesized from L-2-aminoadipate, L-cysteine and L-valine through a common pathway. It starts with the condensation of these three amino acids by the non-ribosomal peptide synthetase to form the tripeptide delta-(L-2-aminoadipyl)-L-cysteinyl-D-valine (ACV). The linear ACV tripeptide is then converted to bicyclic isopenicillin N by isopenicillin N synthase, in which the beta-lactam ring is formed. Isopenicillin N is the branch point of penicillin and cephalosporin pathways.
